Exchange and demand reactions in Mycoplasmopsis californica
Subsystem of KBase model GCF_000695835.1, a genome-scale metabolic model of Mycoplasmopsis californica. It holds 51 reactions.

Boundary reactions, extracellular space, leaves the system: CO2; Gly-Gln; Gly-Tyr; Gly-Phe; N2; Amylotriose; Thyminose; ala-L-asp-L; Gly-Leu; Gly-Cys; ala-L-glu-L; Hg2+; gly-glu-L; met-L-ala-L; Maltose; Ala-His; Gly-Met; Cys-Gly; Spermidine; Maltohexaose; ala-L-Thr-L; D-Ribose; Ala-Gln; Cd2+; gly-pro-L; L-alanylglycine; Ala-Leu; chromate; gly-asn-L; gly-asp-L; Putrescine; Pb; L-Arabinose; D-glucose-6-phosphate.

Boundary reactions, extracellular space, both ways: Co2+; Mg; Cl-; Mn2+; Zn2+; fe3; D-Glucose; NH3; Phosphate; Ca2+; K+; O2; H+; H2O; Cu2+; Sulfate.

Boundary reactions, cytosol, leaves the system: Biomass.